Transport in Desulfamplus magnetovallimortis
Subsystem of EMBL GEMs Desulfamplus magnetovallimortis, a genome-scale metabolic model of Desulfamplus magnetovallimortis. It holds 55 reactions and 66 genes.
The model file names no subsystems; reactions are grouped by the subsystem or pathway that their identifiers have in BiGG, VMH, KEGG or MetaCyc, so a group may be only a fragment of its pathway.

reaction | equation | compartment | EC | gene rule | PMID
2 Phosphoglycolate transport inout via proton symport | H+ [extracellular space] + 2-Phosphoglycolate [extracellular space] <-> 2-Phosphoglycolate [cytosol] + H+ [cytosol] | several | - | - | -
3  AMP transport inout via proton symport | 3'-AMP [extracellular space] + H+ [extracellular space] <-> H+ [cytosol] + 3'-AMP [cytosol] | several | - | - | -
3  CMP transport in via proton symport | 3'-cmp [extracellular space] + H+ [extracellular space] <-> H+ [cytosol] + 3'-cmp [cytosol] | several | - | - | -
Guanosine 3  phsophate transport inout via proton symport | 3'-GMP [extracellular space] + H+ [extracellular space] <-> H+ [cytosol] + 3'-GMP [cytosol] | several | - | - | -
3  UMP transport in via proton symport | 3'-UMP [extracellular space] + H+ [extracellular space] <-> H+ [cytosol] + 3'-UMP [cytosol] | several | - | - | -
Adenosine transport in via proton symport | Adenosine [extracellular space] + H+ [extracellular space] -> Adenosine [cytosol] + H+ [cytosol] | several | - | WP_080806747.1 | -
L-alanine transport via ABC system | ATP [cytosol] + H2O [cytosol] + L-Alanine [extracellular space] -> ADP [cytosol] + L-Alanine [cytosol] + H+ [cytosol] + Phosphate [cytosol] | several | - | (WP_080797710.1 and WP_080801009.1 and WP_080801012.1 and WP_080801015.1 and WP_080801159.1) or (WP_080803874.1 and WP_080803877.1 and WP_080803880.1 and WP_080803883.1 and WP_080804180.1) | -
Calcium efflux  via ABC system | ATP [cytosol] + Calcium [cytosol] + H2O [cytosol] -> ADP [cytosol] + H+ [cytosol] + Phosphate [cytosol] + Calcium [extracellular space] | several | 3.6.3, 3.6.3.8 | WP_080801273.1 | -
Cadmium transport out via ABC system | ATP [cytosol] + Cadmium [cytosol] + H2O [cytosol] -> ADP [cytosol] + H+ [cytosol] + Phosphate [cytosol] + Cadmium [extracellular space] | several | 3.6.3.46 | WP_080802132.1 | -
Cobalt (Co+2) transport via diffusion (extracellular to cytoplasm) | Co2+ [cytosol] <-> Co2+ [extracellular space] | several | - | WP_080806878.1 | -
Copper export via ATPase | ATP [cytosol] + Cu2+ [cytosol] + H2O [cytosol] -> ADP [cytosol] + H+ [cytosol] + Phosphate [cytosol] + Cu2+ [extracellular space] | several | 3.6.3.4 | WP_080802132.1 | -
Cytidine transport in via proton symport | Cytidine [extracellular space] + H+ [extracellular space] -> Cytidine [cytosol] + H+ [cytosol] | several | - | WP_080806747.1 | -
D-alanine transport via proton symport | D-Alanine [extracellular space] + H+ [extracellular space] <-> D-Alanine [cytosol] + H+ [cytosol] | several | - | WP_080805768.1 | -
D-serine transport via proton symport | H+ [extracellular space] + D-Serine [extracellular space] <-> H+ [cytosol] + D-Serine [cytosol] | several | - | WP_080805768.1 | -
Iron (II) transport via ABC system | ATP [cytosol] + H2O [cytosol] + Fe2+ [extracellular space] -> ADP [cytosol] + Fe2+ [cytosol] + H+ [cytosol] + Phosphate [cytosol] | several | - | WP_080806562.1 or (WP_080806560.1 and WP_080806562.1) | -
D-fructose transport via PEP:Pyr PTS | Phosphoenolpyruvate [cytosol] + D-Fructose [extracellular space] -> D-Fructose 1-phosphate [cytosol] + Pyruvate [cytosol] | several | - | WP_080797549.1 or WP_080797634.1 | -
Fumarate reversible transport via symport | Fumarate [extracellular space] + H+ [extracellular space] <-> Fumarate [cytosol] + H+ [cytosol] | several | - | WP_080802427.1 | -
D-galacturonate transport via proton symport, reversible | D-Galacturonate [extracellular space] + H+ [extracellular space] <-> D-Galacturonate [cytosol] + H+ [cytosol] | several | - | WP_080805490.1 | -
D-glucose transport via ABC system | ATP [cytosol] + H2O [cytosol] + D-Glucose [extracellular space] -> ADP [cytosol] + D-Glucose [cytosol] + H+ [cytosol] + Phosphate [cytosol] | several | 3.6.3.17 | WP_080807516.1 and WP_080807519.1 and WP_080807522.1 | -
D-glucuronate transport via proton symport, reversible | D-Glucuronate [extracellular space] + H+ [extracellular space] <-> D-Glucuronate [cytosol] + H+ [cytosol] | several | - | WP_080805490.1 | -
L-glutamine transport via ABC system | ATP [cytosol] + H2O [cytosol] + L-Glutamine [extracellular space] -> ADP [cytosol] + L-Glutamine [cytosol] + H+ [cytosol] + Phosphate [cytosol] | several | 3.6.3.21 | (WP_080797608.1 and WP_080804179.1 and WP_080807951.1) or (WP_080805437.1 and WP_080805439.1 and WP_087881794.1) | -
L-glutamate transport via ABC system | ATP [cytosol] + H2O [cytosol] + L-Glutamate [extracellular space] -> ADP [cytosol] + L-Glutamate [cytosol] + H+ [cytosol] + Phosphate [cytosol] | several | 3.6.3.21 | WP_080797608.1 and WP_087881794.1 | -
Glycine transport via ABC system | ATP [cytosol] + H2O [cytosol] + Glycine [periplasm] -> ADP [cytosol] + Glycine [cytosol] + H+ [cytosol] + Phosphate [cytosol] | several | - | WP_080803690.1 and WP_080803693.1 and WP_080803696.1 and WP_080803807.1 | -
Glycine betaine transport via proton symport, reversible | Glycine betaine [extracellular space] + H+ [extracellular space] <-> Glycine betaine [cytosol] + H+ [cytosol] | several | - | WP_080806473.1 or WP_080807092.1 or WP_080807957.1 | -
Sn-Glycerol 3-phosphate transport via ABC system | ATP [cytosol] + H2O [cytosol] + Glycerol 3-phosphate [extracellular space] -> ADP [cytosol] + Glycerol 3-phosphate [cytosol] + H+ [cytosol] + Phosphate [cytosol] | several | 3.6.3.20 | WP_080804708.1 and WP_080804709.1 and WP_080804710.1 and WP_080804711.1 | -
Glycogen transport in | Glycogen [extracellular space] -> Glycogen [cytosol] | several | - | - | -
L-isoleucine transport via ABC system | ATP [cytosol] + H2O [cytosol] + L-Isoleucine [extracellular space] -> ADP [cytosol] + H+ [cytosol] + L-Isoleucine [cytosol] + Phosphate [cytosol] | several | - | (WP_080797710.1 and WP_080801009.1 and WP_080801012.1 and WP_080801015.1 and WP_080801159.1) or (WP_080803874.1 and WP_080803877.1 and WP_080803880.1 and WP_080803883.1 and WP_080804180.1) | -
Inositol transport in via proton symport | H+ [extracellular space] + Myo-Inositol [extracellular space] <-> H+ [cytosol] + Myo-Inositol [cytosol] | several | - | - | -
Potassium transport via uniport (facilitated diffusion) | Potassium [extracellular space] -> Potassium [cytosol] | several | - | WP_080803486.1 or (WP_080802625.1 and WP_080802628.1) | -
L-leucine transport via ABC system | ATP [cytosol] + H2O [cytosol] + L-Leucine [extracellular space] -> ADP [cytosol] + H+ [cytosol] + L-Leucine [cytosol] + Phosphate [cytosol] | several | - | (WP_080797710.1 and WP_080801009.1 and WP_080801012.1 and WP_080801015.1 and WP_080801159.1) or (WP_080803874.1 and WP_080803877.1 and WP_080803880.1 and WP_080803883.1 and WP_080804180.1) | -
Malate HNa lactate antiporter | L-Lactate [cytosol] + Sodium [cytosol] + 2 H+ [extracellular space] + L-Malate [extracellular space] -> 2 H+ [cytosol] + L-Malate [cytosol] + L-Lactate [extracellular space] + Sodium [extracellular space] | several | - | WP_080802454.1 | -
L malate reversible transport via proton symport | H+ [extracellular space] + L-Malate [extracellular space] <-> H+ [cytosol] + L-Malate [cytosol] | several | - | WP_080802427.1 | -
MALTHPabc | ATP [cytosol] + H2O [cytosol] + Maltoheptaose [extracellular space] -> ADP [cytosol] + H+ [cytosol] + Maltoheptaose [cytosol] + Phosphate [cytosol] | several | - | WP_080807516.1 and WP_080807519.1 and WP_080807522.1 | -
Magnesium transport in/out via permease (no H+) | Magnesium [extracellular space] -> Magnesium [cytosol] | several | - | WP_080799653.1 or WP_080802353.1 or WP_080806878.1 | -
Methanesulfonate transport via ABC system | ATP [cytosol] + H2O [cytosol] + Methanesulfonate [extracellular space] -> ADP [cytosol] + H+ [cytosol] + Methanesulfonate [cytosol] + Phosphate [cytosol] | several | - | WP_080797790.1 and WP_080802387.1 and WP_080804199.1 | -
Ammonia ireversible transport (periplasm) | H+ [periplasm] + Ammonium [periplasm] -> H+ [cytosol] + Ammonium [cytosol] | several | - | WP_080804608.1 | -
Nickel transport via ABC system | ATP [cytosol] + H2O [cytosol] + Nickel [extracellular space] -> ADP [cytosol] + H+ [cytosol] + Nickel [cytosol] + Phosphate [cytosol] | several | 3.6.3.24 | - | -
O-antigen unit (O5) translocase | H+ [periplasm] + Undecaprenyl diphosphate galactose-rhamnose-mannose-abequose-acetyl [cytosol] -> H+ [cytosol] + Undecaprenyl diphosphate galactose-rhamnose-mannose-abequose-acetyl [periplasm] | several | - | - | -
O-antigen unit (O5) translocase | Undecaprenyl diphosphate galactose-rhamnose-mannose-abequose-acetyl [periplasm] -> Undecaprenyl diphosphate galactose-rhamnose-mannose-abequose-acetyl [extracellular space] | several | - | - | -
Octadecanoate transport via proton symport | H+ [periplasm] + Octadecanoate (n-C18:0) [periplasm] -> H+ [cytosol] + Octadecanoate (n-C18:0) [cytosol] | several | - | WP_080808542.1 | -
Octadecenoate transport via proton symport | H+ [periplasm] + Octadecenoate (n-C18:1) [periplasm] -> H+ [cytosol] + Octadecenoate (n-C18:1) [cytosol] | several | - | WP_080808542.1 | -
PACt2r | H+ [extracellular space] + Phenylacetic acid [extracellular space] <-> H+ [cytosol] + Phenylacetic acid [cytosol] | several | - | - | -
Pdima translocase | Phthiocerol dimycocerosate A (Mtb) [cytosol] -> Phthiocerol dimycocerosate A (Mtb) [extracellular space] | several | - | - | -
Phosphate transport via ABC system | ATP [cytosol] + H2O [cytosol] + Phosphate [extracellular space] -> ADP [cytosol] + H+ [cytosol] + 2 Phosphate [cytosol] | several | 3.6.3.27 | WP_080800150.1 or WP_080809246.1 | -
Phosphate transport in/out via three Na+ symporter | 3 Sodium [extracellular space] + Phosphate [extracellular space] -> 3 Sodium [cytosol] + Phosphate [cytosol] | several | - | WP_080802351.1 | -
Putrescine transport via ABC system | ATP [cytosol] + H2O [cytosol] + Putrescine [extracellular space] -> ADP [cytosol] + H+ [cytosol] + Phosphate [cytosol] + Putrescine [cytosol] | several | 3.6.3.31 | WP_080804818.1 and WP_080804820.1 and WP_080804824.1 and WP_080809596.1 | -
Ferredoxin:NAD oxidoreductase ( 2 protons traslocation) | 3 H+ [cytosol] + NAD+ [cytosol] + Ferredoxin (reduced form 4:2) [cytosol] -> NADH [cytosol] + 2 H+ [extracellular space] + Ferredoxin (oxidized form 4:2) [cytosol] | several | - | WP_080803932.1 and WP_080803935.1 and WP_080804473.1 and WP_080805661.1 and WP_080807483.1 and WP_080807486.1 | -
Sulfate transport in via proton symport | H+ [extracellular space] + Sulfate [extracellular space] -> H+ [cytosol] + Sulfate [cytosol] | several | - | WP_080804871.1 | -
Spermidine transport via ABC system | ATP [cytosol] + H2O [cytosol] + Spermidine [extracellular space] -> ADP [cytosol] + H+ [cytosol] + Phosphate [cytosol] + Spermidine [cytosol] | several | 3.6.3.31 | WP_080804818.1 and WP_080804820.1 and WP_080804824.1 and WP_080809596.1 | -
Sulfur diffusion | Sulfur [extracellular space] <-> Sulfur [cytosol] | several | - | none (spontaneous) | -
Thymidine transport in via proton symport | H+ [extracellular space] + Thymidine [extracellular space] -> H+ [cytosol] + Thymidine [cytosol] | several | - | WP_080806747.1 | -
Thymine transport inout via proton symport | H+ [extracellular space] + Thymine [extracellular space] <-> H+ [cytosol] + Thymine [cytosol] | several | - | - | -
Trehalose  transport via ABC system | ATP [cytosol] + H2O [cytosol] + Trehalose [extracellular space] -> ADP [cytosol] + H+ [cytosol] + Phosphate [cytosol] + Trehalose [cytosol] | several | - | WP_080807516.1 and WP_080807519.1 and WP_080807522.1 | -
L-valine transport via ABC system | ATP [cytosol] + H2O [cytosol] + L-Valine [extracellular space] -> ADP [cytosol] + H+ [cytosol] + Phosphate [cytosol] + L-Valine [cytosol] | several | - | (WP_080797710.1 and WP_080801009.1 and WP_080801012.1 and WP_080801015.1 and WP_080801159.1) or (WP_080803874.1 and WP_080803877.1 and WP_080803880.1 and WP_080803883.1 and WP_080804180.1) | -
D-xylose transport via ABC system | ATP [cytosol] + H2O [cytosol] + D-Xylose [extracellular space] -> ADP [cytosol] + H+ [cytosol] + Phosphate [cytosol] + D-Xylose [cytosol] | several | - | WP_080807516.1 and WP_080807519.1 and WP_080807522.1 | -

Genes: WP_080806747.1, WP_080797710.1, WP_080801009.1, WP_080801012.1, WP_080801015.1, WP_080801159.1, WP_080803874.1, WP_080803877.1, WP_080803880.1, WP_080803883.1, WP_080804180.1, WP_080801273.1, WP_080802132.1, WP_080806878.1, WP_080805768.1, WP_080806562.1, WP_080806560.1, WP_080797549.1, WP_080797634.1, WP_080802427.1, WP_080805490.1, WP_080807516.1, WP_080807519.1, WP_080807522.1, WP_080797608.1, WP_080804179.1, WP_080807951.1, WP_080805437.1, WP_080805439.1, WP_087881794.1, WP_080803690.1, WP_080803693.1, WP_080803696.1, WP_080803807.1, WP_080806473.1, WP_080807092.1, WP_080807957.1, WP_080804708.1, WP_080804709.1, WP_080804710.1, WP_080804711.1, WP_080803486.1, WP_080802625.1, WP_080802628.1, WP_080802454.1, WP_080799653.1, WP_080802353.1, WP_080797790.1, WP_080802387.1, WP_080804199.1, WP_080804608.1, WP_080808542.1, WP_080800150.1, WP_080809246.1, WP_080802351.1, WP_080804818.1, WP_080804820.1, WP_080804824.1, WP_080809596.1, WP_080803932.1, WP_080803935.1, WP_080804473.1, WP_080805661.1, WP_080807483.1, WP_080807486.1, WP_080804871.1